Organism: Marchantia polymorpha
Source: MapMan bin assignment (MapMan store resource 538)

Subgroup 1 (5):
mapoly0024s0072 mapoly0034s0121 mapoly0080s0025 mapoly0080s0026 mapoly0094s0010

E1 (2):
mapoly0119s0054 mapoly0146s0008

E2 (9):
mapoly0002s0227 mapoly0008s0153 mapoly0030s0130 mapoly0041s0074 mapoly0062s0003 mapoly0103s0047 mapoly0127s0049 mapoly0151s0035 mapoly0161s0018

E3 activities (82):
mapoly0001s0138, mapoly0001s0307, mapoly0001s0486, mapoly0002s0144, mapoly0002s0161, mapoly0002s0200, mapoly0003s0114, mapoly0003s0116, mapoly0003s0292, mapoly0004s0029, mapoly0004s0157, mapoly0006s0136, mapoly0006s0194, mapoly0007s0036, mapoly0007s0290, mapoly0008s0036, mapoly0009s0167, mapoly0010s0070, mapoly0011s0187, mapoly0014s0075, mapoly0014s0078, mapoly0018s0021, mapoly0021s0025, mapoly0021s0064, mapoly0021s0149,
mapoly0023s0151, mapoly0028s0067, mapoly0028s0069, mapoly0028s0070, mapoly0031s0068, mapoly0035s0133, mapoly0036s0010, mapoly0036s0132, mapoly0037s0024, mapoly0039s0011, mapoly0042s0028, mapoly0044s0014, mapoly0046s0020, mapoly0046s0024, mapoly0057s0068, mapoly0058s0100, mapoly0059s0051, mapoly0061s0046, mapoly0063s0084, mapoly0064s0045, mapoly0065s0003, mapoly0065s0060, mapoly0067s0019, mapoly0073s0013, mapoly0074s0071,
mapoly0079s0072, mapoly0082s0047, mapoly0088s0076, mapoly0090s0059, mapoly0092s0051, mapoly0093s0076, mapoly0106s0017, mapoly0106s0038, mapoly0111s0008, mapoly0111s0022, mapoly0115s0019, mapoly0117s0002, mapoly0117s0025, mapoly0118s0020, mapoly0124s0022, mapoly0139s0018, mapoly0140s0005, mapoly0141s0003, mapoly0148s0003, mapoly0148s0018, mapoly0149s0027, mapoly0151s0032, mapoly0160s0017, mapoly0170s0034, mapoly0170s0038,
mapoly0187s0012, mapoly0252s0001, mapoly0259s0001, mapoly3064s0001, mapolyy_a0004, mapolyy_a0053, mapolyy_b0002

Polyubiquitination (4):
mapoly0077s0013, mapoly0115s0013, mapoly0170s0034, mapoly0170s0038

Regulatory (DA1) of receptor activity (1):
mapoly0064s0092

MapMan bin: Protein homeostasis > ubiquitin-proteasome system > ubiquitin-fold protein conjugation > ubiquitin conjugation (ubiquitylation)
Identifier: 19.2.2.1
Parent bin: Protein homeostasis > ubiquitin-proteasome system > ubiquitin-fold protein conjugation
Child terms with annotated genes: Protein homeostasis > ubiquitin-proteasome system > ubiquitin-fold protein conjugation > ubiquitin conjugation (ubiquitylation) > ubiquitin-fold protein (UBQ) (5); Protein homeostasis > ubiquitin-proteasome system > ubiquitin-fold protein conjugation > ubiquitin conjugation (ubiquitylation) > ubiquitin-activating E1 protein (UBA) (2); Protein homeostasis > ubiquitin-proteasome system > ubiquitin-fold protein conjugation > ubiquitin conjugation (ubiquitylation) > ubiquitin-conjugating E2 protein (UBC) (9); Protein homeostasis > ubiquitin-proteasome system > ubiquitin-fold protein conjugation > ubiquitin conjugation (ubiquitylation) > ubiquitin-ligase E3 activities (82); Protein homeostasis > ubiquitin-proteasome system > ubiquitin-fold protein conjugation > ubiquitin conjugation (ubiquitylation) > polyubiquitination (4); Protein homeostasis > ubiquitin-proteasome system > ubiquitin-fold protein conjugation > ubiquitin conjugation (ubiquitylation) > regulatory protein (DA1) of ubiquitin receptor activity (1)
